A KEGG organism pathway
Organism: Salvia splendens (scarlet sage) (Eukaryotes > Plants > Eudicots > Mint family)
Genes are placed on KEGG's reference pathway by orthology. The organism may not use every step.

[Genes]
121746834: long chain base biosynthesis protein 2a [K00654; EC 2.3.1.50]
121750596: long chain base biosynthesis protein 2a-like [K00654; EC 2.3.1.50]
121753521: long chain base biosynthesis protein 1-like isoform X1 [K00654; EC 2.3.1.50]
121762552: long chain base biosynthesis protein 2a-like [K00654; EC 2.3.1.50]
121765753: long chain base biosynthesis protein 2a-like [K00654; EC 2.3.1.50]
121792746: long chain base biosynthesis protein 1-like [K00654; EC 2.3.1.50]
121748427: serine/threonine-protein phosphatase 2A 65 kDa regulatory subunit A beta isoform-like [K03456]
121750086: serine/threonine-protein phosphatase 2A 65 kDa regulatory subunit A beta isoform-like [K03456]
121769362: serine/threonine-protein phosphatase 2A 65 kDa regulatory subunit A beta isoform-like isoform X1 [K03456]
121772062: serine/threonine-protein phosphatase 2A 65 kDa regulatory subunit A beta isoform-like isoform X1 [K03456]
121780455: serine/threonine-protein phosphatase 2A 65 kDa regulatory subunit A beta isoform [K03456]
121783054: serine/threonine-protein phosphatase 2A 65 kDa regulatory subunit A beta isoform-like [K03456]
121741736: serine/threonine protein phosphatase 2A 55 kDa regulatory subunit B beta isoform-like isoform X1 [K04354]
121744726: serine/threonine protein phosphatase 2A 55 kDa regulatory subunit B beta isoform-like isoform X1 [K04354]
121768377: serine/threonine protein phosphatase 2A 55 kDa regulatory subunit B beta isoform-like [K04354]
121772232: serine/threonine protein phosphatase 2A 55 kDa regulatory subunit B beta isoform-like [K04354]
121779997: serine/threonine protein phosphatase 2A 55 kDa regulatory subunit B beta isoform-like isoform X1 [K04354]
121782628: serine/threonine protein phosphatase 2A 55 kDa regulatory subunit B beta isoform-like isoform X1 [K04354]
121784987: serine/threonine protein phosphatase 2A 55 kDa regulatory subunit B beta isoform-like isoform X1 [K04354]
121787584: serine/threonine protein phosphatase 2A 55 kDa regulatory subunit B beta isoform-like [K04354]
121794223: serine/threonine protein phosphatase 2A 55 kDa regulatory subunit B beta isoform-like [K04354]
121797790: serine/threonine protein phosphatase 2A 55 kDa regulatory subunit B beta isoform-like [K04354]
121741914: serine/threonine-protein phosphatase PP2A-2 catalytic subunit-like [K04382; EC 3.1.3.16]
121743906: serine/threonine-protein phosphatase PP2A-2 catalytic subunit-like [K04382; EC 3.1.3.16]
121755475: serine/threonine-protein phosphatase PP2A-2 catalytic subunit-like [K04382; EC 3.1.3.16]
121756462: serine/threonine-protein phosphatase PP2A-2 catalytic subunit-like [K04382; EC 3.1.3.16]
121756972: serine/threonine-protein phosphatase PP2A-2 catalytic subunit-like [K04382; EC 3.1.3.16]
121762073: serine/threonine-protein phosphatase PP2A-2 catalytic subunit-like [K04382; EC 3.1.3.16]
121765825: serine/threonine-protein phosphatase PP2A-2 catalytic subunit-like [K04382; EC 3.1.3.16]
121769009: serine/threonine-protein phosphatase PP2A-2 catalytic subunit-like [K04382; EC 3.1.3.16]
121772339: serine/threonine-protein phosphatase PP2A catalytic subunit [K04382; EC 3.1.3.16]
121774746: serine/threonine-protein phosphatase PP2A-2 catalytic subunit-like [K04382; EC 3.1.3.16]
121777313: serine/threonine-protein phosphatase PP2A-2 catalytic subunit-like [K04382; EC 3.1.3.16]
121794775: serine/threonine-protein phosphatase PP2A-2 catalytic subunit [K04382; EC 3.1.3.16]
121798156: serine/threonine-protein phosphatase PP2A-2 catalytic subunit [K04382; EC 3.1.3.16]
121805256: serine/threonine-protein phosphatase PP2A-2 catalytic subunit [K04382; EC 3.1.3.16]
121808582: serine/threonine-protein phosphatase PP2A-2 catalytic subunit-like [K04382; EC 3.1.3.16]
121783668: 3-dehydrosphinganine reductase TSC10A-like [K04708; EC 1.1.1.102]
121797416: 3-dehydrosphinganine reductase TSC10A-like [K04708; EC 1.1.1.102]
121799572: 3-dehydrosphinganine reductase TSC10A-like [K04708; EC 1.1.1.102]
121808483: 3-dehydrosphinganine reductase TSC10A-like [K04708; EC 1.1.1.102]
121742095: serine/threonine protein phosphatase 2A regulatory subunit B''beta-like [K11583]
121745405: serine/threonine protein phosphatase 2A regulatory subunit B''beta-like [K11583]
121749252: probable serine/threonine-protein phosphatase 2A regulatory subunit B'' subunit TON2 [K11583]
121749636: serine/threonine protein phosphatase 2A regulatory subunit B''beta-like [K11583]
121762144: serine/threonine protein phosphatase 2A regulatory subunit B''beta-like [K11583]
121765104: probable serine/threonine-protein phosphatase 2A regulatory subunit B'' subunit TON2 [K11583]
121765140: serine/threonine protein phosphatase 2A regulatory subunit B''beta-like [K11583]
121792385: serine/threonine protein phosphatase 2A regulatory subunit B''beta-like isoform X1 [K11583]
121795350: probable serine/threonine-protein phosphatase 2A regulatory subunit B'' subunit TON2 [K11583]
121799012: probable serine/threonine-protein phosphatase 2A regulatory subunit B'' subunit TON2 isoform X1 [K11583]
121742576: serine/threonine protein phosphatase 2A 57 kDa regulatory subunit B' kappa isoform-like [K11584]
121743894: serine/threonine protein phosphatase 2A 57 kDa regulatory subunit B' kappa isoform-like [K11584]
121745541: serine/threonine protein phosphatase 2A 57 kDa regulatory subunit B' kappa isoform-like [K11584]
121746923: serine/threonine protein phosphatase 2A 57 kDa regulatory subunit B' beta isoform-like [K11584]
121746926: serine/threonine protein phosphatase 2A 57 kDa regulatory subunit B' theta isoform-like [K11584]
121747839: serine/threonine protein phosphatase 2A 57 kDa regulatory subunit B' beta isoform-like [K11584]
121748222: serine/threonine protein phosphatase 2A 57 kDa regulatory subunit B' kappa isoform-like [K11584]
121748836: serine/threonine protein phosphatase 2A 57 kDa regulatory subunit B' beta isoform-like [K11584]
121748841: serine/threonine protein phosphatase 2A 57 kDa regulatory subunit B' beta isoform-like [K11584]
121750896: serine/threonine protein phosphatase 2A 57 kDa regulatory subunit B' theta isoform-like [K11584]
121751925: serine/threonine protein phosphatase 2A 57 kDa regulatory subunit B' kappa isoform-like [K11584]
121753071: serine/threonine protein phosphatase 2A 57 kDa regulatory subunit B' beta isoform-like [K11584]
121756857: serine/threonine protein phosphatase 2A 59 kDa regulatory subunit B' gamma isoform-like [K11584]
121761251: serine/threonine protein phosphatase 2A 57 kDa regulatory subunit B' beta isoform-like [K11584]
121762607: serine/threonine protein phosphatase 2A 57 kDa regulatory subunit B' beta isoform-like [K11584]
121764948: serine/threonine protein phosphatase 2A 57 kDa regulatory subunit B' beta isoform-like [K11584]
121765288: serine/threonine protein phosphatase 2A 57 kDa regulatory subunit B' beta isoform-like [K11584]
121775177: serine/threonine protein phosphatase 2A 57 kDa regulatory subunit B' theta isoform-like [K11584]
121777464: serine/threonine protein phosphatase 2A 57 kDa regulatory subunit B' theta isoform-like [K11584]
121778287: serine/threonine protein phosphatase 2A 57 kDa regulatory subunit B' theta isoform-like [K11584]
121779490: serine/threonine protein phosphatase 2A 57 kDa regulatory subunit B' kappa isoform-like [K11584]
121779641: serine/threonine protein phosphatase 2A 57 kDa regulatory subunit B' beta isoform-like [K11584]
121782162: serine/threonine protein phosphatase 2A 57 kDa regulatory subunit B' kappa isoform-like [K11584]
121782221: serine/threonine protein phosphatase 2A 57 kDa regulatory subunit B' beta isoform-like [K11584]
121782416: serine/threonine protein phosphatase 2A 57 kDa regulatory subunit B' theta isoform-like [K11584]
121784836: serine/threonine protein phosphatase 2A 57 kDa regulatory subunit B' kappa isoform-like [K11584]
121788034: serine/threonine protein phosphatase 2A 57 kDa regulatory subunit B' beta isoform-like [K11584]
121788739: serine/threonine protein phosphatase 2A 57 kDa regulatory subunit B' beta isoform-like [K11584]
121789696: serine/threonine protein phosphatase 2A 57 kDa regulatory subunit B' kappa isoform-like [K11584]
121790928: serine/threonine protein phosphatase 2A 57 kDa regulatory subunit B' theta isoform-like [K11584]
121794522: serine/threonine protein phosphatase 2A 57 kDa regulatory subunit B' theta isoform-like [K11584]
121801841: serine/threonine protein phosphatase 2A 57 kDa regulatory subunit B' theta isoform-like [K11584]
121805483: serine/threonine protein phosphatase 2A 57 kDa regulatory subunit B' theta isoform-like [K11584]
121807476: serine/threonine protein phosphatase 2A 57 kDa regulatory subunit B' alpha isoform-like [K11584]
121809260: serine/threonine protein phosphatase 2A 57 kDa regulatory subunit B' theta isoform-like [K11584]
121809263: serine/threonine protein phosphatase 2A 57 kDa regulatory subunit B' theta isoform-like [K11584]
121809384: serine/threonine protein phosphatase 2A 57 kDa regulatory subunit B' theta isoform-like [K11584]
121754741: non-lysosomal glucosylceramidase-like [K17108; EC 3.2.1.45]
121759006: non-lysosomal glucosylceramidase [K17108; EC 3.2.1.45]
121772147: non-lysosomal glucosylceramidase-like isoform X1 [K17108; EC 3.2.1.45]
121775198: non-lysosomal glucosylceramidase-like [K17108; EC 3.2.1.45]
121777402: non-lysosomal glucosylceramidase-like [K17108; EC 3.2.1.45]
121808237: non-lysosomal glucosylceramidase-like [K17108; EC 3.2.1.45]

The pathway described above: Cornified envelope formation - Salvia splendens (scarlet sage)
KEGG pathway sspl04382
Class: Organismal Systems > Development and regeneration
